Phosphatidylglycerol biosynthesis in Brevibacillus fortis

Class: Phospholipid metabolism. Proteins placed by automatic annotation (unreviewed entries).

Sub-pathway: phosphatidylglycerol from CDP-diacylglycerol
Step 1 of 2: CDP-diacylglycerol--glycerol-3-phosphate 1-phosphatidyltransferase (EC 2.7.8.5). Genes: pgsA (C7R93_19355, A0A2P7V0X8)
  a CDP-1,2-diacyl-sn-glycerol + sn-glycerol 3-phosphate = a 1,2-diacyl-sn-glycero-3-phospho-(1'-sn-glycero-3'-phosphate) + CMP + H(+) [RHEA:12593]

Not placed at a step:
Other members. Genes: C7R93_16025 (A0A2P7V6R3)
